phosphatidylcholine biosynthesis IV

Organism: Saccharum spontaneum
Source: WildsugarcaneCyc enzyme list, placed on PMN pathways by enzyme name (computationally predicted pathway/genome database)

Identifier: PWY4FS-4
Pathway class: Phosphatidylcholine Biosynthesis
Evidence in the reference record: experimental
References: PMID 7998981, 16666464, 16666397

Summary (from the reference record of this pathway):
Phosphatidylcholine is one of the major constituents of membrane phospholipids (see superpathway of phospholipid biosynthesis II (plants)). The phosphatidylcholine biosynthetic pathways vary among different organisms. There are at least four alternative routes have been reported in plants. Two additional routes were reported in animals[PMID 438165] and bacteria[PMID 10858449]. 1) The Kennedy pathway (phosphatidylcholine biosynthesis I) depends on choline kinase and on the availability of choline. 2) The second pathway (phosphatidylcholine biosynthesis II) depends on three consecutive N-methylation steps that are carried out on phospho-bases, phosphoethanolamine, phospho-N-methylethanolamine, and phospho-N-dimethylethanolamine. 3) The third pathway (phosphatidylcholine biosynthesis IV) depends on an initial N-methylation with phospho-base phosphoethanolamine, and followed by two downstream N-methylations on phosphatidyl-bases, phosphatidyl-N-methylethanolamine and phosphatidyl-N-dimethylethanolamine. In plants, phosphatidyl-N-methylethanolamine is believed to be derived from CDP-methylethanolamine, whereas in animals, it is a direct methylation product from phosphatidylethanolamine[PMID 438165]. 4) The forth pathway (depicted here) depends on two N-methylations with phospho-base phosphoethanolamine and phospho-N-methylethanolamine, followed by a downstream N-methylation on phosphatidyl-base phosphatidyl-N-dimethylethanolamine. Radio tracer experiments with crude cell extracts suggested such a pathway in carrot[PMID 16666464] and in olive[PMID 7998981].

Steps:
1. S-adenosyl-L-methionine + O-phosphoethanolamine => H+ + S-adenosyl-L-homocysteine + N-methylethanolamine phosphate (EC 2.1.1.103; 2.1.1.103-RXN)
   enzyme: phosphoethanolamine N-methyltransferase, encoded by SSPON.03G0002780-1A, SSPON.01G0019420-3C, SSPON.03G0008370-1A, SSPON.03G0008380-1A, SSPON.03G0008370-2B, SSPON.07G0009090-1A, SSPON.01G0019420-2B, SSPON.07G0009090-2B, SSPON.07G0009090-3C, SSPON.03G0008370-3C, SSPON.03G0008380-2C, SSPON.03G0008370-2P, SSPON.07G0009090-4D, SSPON.08G0018260-1B, SSPON.03G0008370-1P, SSPON.03G0008370-4D, SSPON.04G0017880-2P, SSPON.01G0019420-1A, SSPON.01G0019420-1T
2. S-adenosyl-L-methionine + N-methylethanolamine phosphate => H+ + N-dimethylethanolamine phosphate + S-adenosyl-L-homocysteine (EC 2.1.1.103; RXN-5642)
   no enzyme is linked to this step in the database
3. H+ + N-dimethylethanolamine phosphate + CTP => CDP-N-dimethylethanolamine + diphosphate (EC 2.7.7; RXN4FS-3)
   no enzyme is linked to this step in the database
4. CDP-N-dimethylethanolamine + a 1,2-diacyl-sn-glycerol => a phosphatidyl-N-dimethylethanolamine + CMP + H+ (EC 2.7.8; RXN4FS-4)
   no enzyme is linked to this step in the database
5. S-adenosyl-L-methionine + a phosphatidyl-N-dimethylethanolamine => a phosphatidylcholine + S-adenosyl-L-homocysteine + H+ (EC 2.1.1.71; RXN4FS-2)
   no enzyme is linked to this step in the database

Genes (19): SSPON.03G0002780-1A, SSPON.01G0019420-3C, SSPON.03G0008370-1A, SSPON.03G0008380-1A, SSPON.03G0008370-2B, SSPON.07G0009090-1A, SSPON.01G0019420-2B, SSPON.07G0009090-2B, SSPON.07G0009090-3C, SSPON.03G0008370-3C, SSPON.03G0008380-2C, SSPON.03G0008370-2P, SSPON.07G0009090-4D, SSPON.08G0018260-1B, SSPON.03G0008370-1P, SSPON.03G0008370-4D, SSPON.04G0017880-2P, SSPON.01G0019420-1A, SSPON.01G0019420-1T
